Glycolysis / Gluconeogenesis in Acidimicrobium ferrooxidans DSM 10331
Subsystem of EMBL GEMs Acidimicrobium ferrooxidans DSM 10331, a genome-scale metabolic model of Acidimicrobium ferrooxidans DSM 10331. It holds 16 reactions and 20 genes.
The model file names no subsystems; reactions are grouped by the subsystem or pathway that their identifiers have in BiGG, VMH, KEGG or MetaCyc, so a group may be only a fragment of its pathway.

1. Enolase (ENO), EC 4.2.1.11
   D-Glycerate 2-phosphate <-> H2O + Phosphoenolpyruvate  (cytosol)
   Genes: WP_015798990.1

2. Pyruvate kinase (PYK), EC 2.7.1.40
   ADP + H+ + Phosphoenolpyruvate -> ATP + Pyruvate  (cytosol)
   Genes: WP_015798533.1

3. Pyruvate dehydrogenase (PDH), EC 2.3.1.12
   CoA + NAD+ + Pyruvate -> Acetyl-CoA + CO2 + NADH  (cytosol)
   Genes: (WP_015797765.1 and WP_015798152.1 and WP_015798157.1) or (WP_015798259.1 and WP_015798260.1 and WP_015798261.1) or (WP_015798258.1 and WP_015798259.1 and WP_015798260.1 and WP_015798261.1)

4. Glycine-cleavage complex (GCCc), EC 1.8.1.4
   NAD+ + Dihydrolipolprotein -> H+ + NADH + Lipoylprotein  (cytosol)
   Genes: WP_015798261.1

5. Glycogen phosphorylase (GLCP)
   Glycogen + Phosphate -> D-Glucose 1-phosphate  (cytosol)
   Genes: WP_083769141.1

6. Hexokinase (D-glucose:ATP) (HEX1), EC 2.7.1.2
   ATP + D-Glucose -> ADP + D-Glucose 6-phosphate + H+  (cytosol)
   Genes: WP_015797963.1

7. Glucose-6-phosphate isomerase (PGI), EC 5.3.1.9
   D-Glucose 6-phosphate <-> D-Fructose 6-phosphate  (cytosol)
   Genes: WP_083769438.1

8. Fructose 6-phosphate aldolase (F6PA), EC 4.1.2
   D-Fructose 6-phosphate <-> Dihydroxyacetone + Glyceraldehyde 3-phosphate  (cytosol)

9. Fructose-bisphosphate aldolase (FBA), EC 4.1.2.13
   D-Fructose 1,6-bisphosphate <-> Dihydroxyacetone phosphate + Glyceraldehyde 3-phosphate  (cytosol)
   Genes: WP_015798329.1

10. Triose-phosphate isomerase (TPI), EC 5.3.1.1
   Dihydroxyacetone phosphate <-> Glyceraldehyde 3-phosphate  (cytosol)
   Genes: WP_015798285.1 or WP_015798286.1

11. Glyceraldehyde-3-phosphate dehydrogenase (GAPD), EC 1.2.1.59
   Glyceraldehyde 3-phosphate + NAD+ + Phosphate <-> 3-Phospho-D-glyceroyl phosphate + H+ + NADH  (cytosol)
   Genes: WP_015798284.1

12. Phosphoglycerate kinase (PGK), EC 2.7.2.3
   3-Phospho-D-glycerate + ATP <-> 3-Phospho-D-glyceroyl phosphate + ADP  (cytosol)
   Genes: WP_015798285.1

13. Phosphofructokinase (ppi-dependent (PFK_ppi), EC 2.7.1.90
   D-Fructose 6-phosphate + Diphosphate -> D-Fructose 1,6-bisphosphate + H+ + Phosphate  (cytosol)

14. Fructose-bisphosphatase (FBP), EC 3.1.3.11
   D-Fructose 1,6-bisphosphate + H2O -> D-Fructose 6-phosphate + Phosphate  (cytosol)
   Genes: WP_015799183.1

15. PEPCK re (PEPCK_re), EC 4.1.1.32
   GTP + Oxaloacetate -> CO2 + GDP + Phosphoenolpyruvate  (cytosol)
   Genes: WP_015798132.1

16. Phosphoglycerate mutase (PGM), EC 5.4.2.12
   D-Glycerate 2-phosphate <-> 3-Phospho-D-glycerate  (cytosol)
   Genes: WP_015799339.1 or WP_083769149.1

Genes: WP_015798990.1, WP_015798329.1, WP_015799183.1, WP_015798284.1, WP_015798261.1, WP_083769141.1, WP_015797963.1, WP_015797765.1, WP_015798152.1, WP_015798157.1, WP_015798259.1, WP_015798260.1, WP_015798258.1, WP_015798132.1, WP_083769438.1, WP_015798285.1, WP_015799339.1, WP_083769149.1, WP_015798533.1, WP_015798286.1